# Streptomycin biosynthesis - Mycobacterium senriense
KEGG pathway mser00521
Organism: Mycobacterium senriense (Prokaryotes > Bacteria > Actinomycetota > Mycobacterium)
Genes are placed on KEGG's reference pathway by orthology. The organism may not use every step.
Only part of this genome's gene assignments is listed here.
Class: Metabolism > Biosynthesis of other secondary metabolites

Streptomycin is an aminocyclitol-aminoglycoside antibiotic produced by Streptomyces griseus. Streptomycin consists of aminocyclitol (streptidine), 6-deoxyhexose (streptose), and N-methyl-L-glucosamine moieties, which are formed by independent biosynthetic pathways. All of the moieties are derived from D-glucose. The streptidine moiety is synthesized via myo-inositol, which is then oxidized at C-1 and transaminated to give scyllo-inosamine. After phosphorylation, the compound is transamidinated by arginine. The same procedure is repeated at the C-3 position. The streptose moiety is made from D-glucose via a dTDP-glucose pathway. The exact biosynthetic route for the N-methyl-L-glucosamine moiety is unknown, though the biosynthetic gene cluster have been proposed.

dTDP-L-Rha biosynthesis, Glc-1P => dTDP-L-Rha (module M00793, complete in this genome):
(1) D-Glucose 1-phosphate => dTDP-glucose. dTTP + D-Glucose 1-phosphate <=> Diphosphate + dTDP-glucose (R02328, EC 2.7.7.24). Catalysed by glucose-1-phosphate thymidylyltransferase: rmlA (MTY59_10440).
(2) dTDP-glucose => dTDP-4-oxo-6-deoxy-D-glucose. dTDP-glucose <=> dTDP-4-oxo-6-deoxy-D-glucose + H2O (R06513, EC 4.2.1.46). Catalysed by dTDP-glucose 4,6-dehydratase: rmlB (MTY59_06330).
(3) dTDP-4-oxo-6-deoxy-D-glucose <=> dTDP-4-dehydro-beta-L-rhamnose (R06514, EC 5.1.3.13). Catalysed by dTDP-4-dehydrorhamnose 3,5-epimerase: rmlC (MTY59_06340), rfbC (MTY59_29550).
(4) dTDP-4-dehydro-beta-L-rhamnose => dTDP-L-rhamnose. dTDP-L-rhamnose + NADP+ <=> dTDP-4-dehydro-beta-L-rhamnose + NADPH + H+ (R02777, EC 1.1.1.133). Catalysed by dTDP-4-dehydrorhamnose reductase: rmlD (MTY59_04300).

Further reactions:
- D-Glucose 1-phosphate <=> D-Glucose 6-phosphate (R08639, EC 5.4.2.2). Catalysed by phosphoglucomutase: pgmA (MTY59_01490).
- 1D-myo-Inositol 3-phosphate => myo-Inositol. 1D-myo-Inositol 3-phosphate + H2O <=> myo-Inositol + Orthophosphate (R01187, EC 3.1.3.25). Catalysed by myo-inositol-1(or 4)-monophosphatase: suhB (MTY59_07150), impA (MTY59_47380), suhB (MTY59_51740).
- D-Glucose => D-Glucose 6-phosphate. ATP + D-Glucose <=> ADP + D-Glucose 6-phosphate (R00299, EC 2.7.1.2). Catalysed by glucokinase: MTY59_07400.

Modules complete in this genome:
- dTDP-L-Rha biosynthesis, Glc-1P => dTDP-L-Rha (M00793)
